A KEGG organism pathway
Organism: Methylocystis sp. MJC1 (Prokaryotes > Bacteria > Alphaproteobacteria > Methylocystis)
Genes are placed on KEGG's reference pathway by orthology. The organism may not use every step.
Only part of this genome's gene assignments is listed here.

Reactions
  Geranylgeranyl diphosphate => Prephytoene diphosphate. 2 Geranylgeranyl diphosphate <=> Diphosphate + Prephytoene diphosphate (R02065, EC 2.5.1.32). Catalysed by 15-cis-phytoene synthase: OGR47_13015.
  Prephytoene diphosphate => 15-cis-Phytoene. Prephytoene diphosphate <=> Diphosphate + 15-cis-Phytoene (R04218, EC 2.5.1.32). Catalysed by 15-cis-phytoene synthase: OGR47_13015.
  3,4-Dehydrorhodopin => Anhydrorhodovibrin. 3,4-Dehydrorhodopin + S-Adenosyl-L-methionine <=> Anhydrorhodovibrin + S-Adenosyl-L-homocysteine (R07521, EC 2.1.1.210). Catalysed by demethylspheroidene O-methyltransferase: OGR47_05150.
  Hydroxyspirilloxanthin => Spirilloxanthin. Hydroxyspirilloxanthin + S-Adenosyl-L-methionine <=> Spirilloxanthin + S-Adenosyl-L-homocysteine (R07524, EC 2.1.1.210). Catalysed by demethylspheroidene O-methyltransferase: OGR47_05150.
  1'-Hydroxy-1',2'-dihydro-beta,psi-caroten-4'-one => Thiothece-474. 1'-Hydroxy-1',2'-dihydro-beta,psi-caroten-4'-one + S-Adenosyl-L-methionine <=> Thiothece-474 + S-Adenosyl-L-homocysteine (R12753, EC 2.1.1.210). Catalysed by demethylspheroidene O-methyltransferase: OGR47_05150.
  Prephytoene diphosphate => 15-cis-Phytoene. Prephytoene diphosphate <=> all-trans-Phytoene + Diphosphate (R07270, EC 2.5.1.32). Catalysed by 15-cis-phytoene synthase: OGR47_13015.
  Chloroxanthin => 3,4-Dihydrospheroidene. Chloroxanthin + S-Adenosyl-L-methionine <=> 3,4-Dihydrospheroidene + S-Adenosyl-L-homocysteine (R07533, EC 2.1.1.210). Catalysed by demethylspheroidene O-methyltransferase: OGR47_05150.
  Demethylspheroidene => Spheroidene. Demethylspheroidene + S-Adenosyl-L-methionine <=> Spheroidene + S-Adenosyl-L-homocysteine (R07535, EC 2.1.1.210). Catalysed by demethylspheroidene O-methyltransferase: OGR47_05150.
  1-Hydroxy-1,2-dihydrolycopene => 3,4-Dihydroanhydrorhodovibrin. 1-Hydroxy-1,2-dihydrolycopene + S-Adenosyl-L-methionine <=> 3,4-Dihydroanhydrorhodovibrin + S-Adenosyl-L-homocysteine (R07527, EC 2.1.1.210). Catalysed by demethylspheroidene O-methyltransferase: OGR47_05150.
  3',4'-Dihydrorhodovibrin => 3,4,3',4'-Tetrahydrospirilloxanthin. 3',4'-Dihydrorhodovibrin + S-Adenosyl-L-methionine <=> 3,4,3',4'-Tetrahydrospirilloxanthin + S-Adenosyl-L-homocysteine (R07529, EC 2.1.1.210). Catalysed by demethylspheroidene O-methyltransferase: OGR47_05150.

The pathway described above: Carotenoid biosynthesis - Methylocystis sp. MJC1
KEGG pathway memc00906
Class: Metabolism > Metabolism of terpenoids and polyketides
